Organism: Puccinia sorghi. Proteins placed by automatic annotation (unreviewed entries).

Sub-pathway: 4-aminobenzoate from chorismate
Step 1 of 2: aminodeoxychorismate synthase (EC 2.6.1.85). Genes: VP01_1037g5 (A0A0L6VUP8)
  chorismate + L-glutamine = 4-amino-4-deoxychorismate + L-glutamate [RHEA:11672]

Sub-pathway: 7,8-dihydrofolate from 2-amino-4-hydroxy-6-hydroxymethyl-7,8-dihydropteridine diphosphate and 4-aminobenzoate
Step 1 of 2: dihydropteroate synthase (EC 2.5.1.15); 2-amino-4-hydroxy-6-hydroxymethyldihydropteridine diphosphokinase (EC 2.7.6.3). Genes: folP (VP01_59g4, A0A0L6UI92)
  (7,8-dihydropterin-6-yl)methyl diphosphate + 4-aminobenzoate = 7,8-dihydropteroate + diphosphate [RHEA:19949]
  6-hydroxymethyl-7,8-dihydropterin + ATP = (7,8-dihydropterin-6-yl)methyl diphosphate + AMP + H(+) [RHEA:11412]

Not placed at a step:
Other members. Genes: VP01_896g5 (A0A0L6U8K9), VP01_515g13 (A0A0L6ULP1)

Pathway: tetrahydrofolate biosynthesis (cofactor biosynthesis) in Puccinia sorghi.
